# Glycolysis / Gluconeogenesis - Brenneria nigrifluens
KEGG pathway bng00010
Organism: Brenneria nigrifluens (Prokaryotes > Bacteria > Enterobacteria > Brenneria)
The steps and any description are KEGG's general ones. This genome's genes are matched to them by orthology.
Class: Metabolism > Carbohydrate metabolism

Glycolysis is the process of converting glucose into pyruvate and generating small amounts of ATP (energy) and NADH (reducing power). It is a central pathway that produces important precursor metabolites: six-carbon compounds of glucose-6P and fructose-6P and three-carbon compounds of glycerone-P, glyceraldehyde-3P, glycerate-3P, phosphoenolpyruvate, and pyruvate. Acetyl-CoA, another important precursor metabolite, is produced by oxidative decarboxylation of pyruvate. When the enzyme genes of this pathway are examined in completely sequenced genomes, the reaction steps of three-carbon compounds from glycerone-P to pyruvate form a conserved core module, which is found in almost all organisms and which sometimes contains operon structures in bacterial genomes. Gluconeogenesis is a synthesis pathway of glucose from noncarbohydrate precursors. It is essentially a reversal of glycolysis with minor variations of alternative paths.

## Glycolysis (Embden-Meyerhof pathway), glucose => pyruvate (module M00001, complete in this genome)
Step 1: alpha-D-Glucose => alpha-D-Glucose 6-phosphate. ATP + alpha-D-Glucose <=> ADP + alpha-D-Glucose 6-phosphate (R01786, EC 2.7.1.2). Catalysed by glucokinase: EH206_00280.
Step 2: alpha-D-Glucose 6-phosphate <=> D-Fructose 6-phosphate (R13199, EC 5.3.1.9). Catalysed by glucose-6-phosphate isomerase: EH206_02505.
Step 3: D-Fructose 6-phosphate => D-Fructose 1,6-bisphosphate. ATP + D-Fructose 6-phosphate <=> ADP + D-Fructose 1,6-bisphosphate (R00756, EC 2.7.1.11). Catalysed by 6-phosphofructokinase 1: pfkA (EH206_21520); 6-phosphofructokinase 2: EH206_18405.
Step 4: D-Fructose 1,6-bisphosphate <=> Glycerone phosphate + D-Glyceraldehyde 3-phosphate (R01068, EC 4.1.2.13). Catalysed by fructose-bisphosphate aldolase, class II: EH206_03020, EH206_10150, EH206_10155; fructose-bisphosphate aldolase, class I: EH206_06275.
Step 5: Glycerone phosphate <=> D-Glyceraldehyde 3-phosphate. D-Glyceraldehyde 3-phosphate <=> Glycerone phosphate (R01015, EC 5.3.1.1). Catalysed by triosephosphate isomerase (TIM): EH206_21450.
Step 6: D-Glyceraldehyde 3-phosphate <=> 3-Phospho-D-glyceroyl phosphate. D-Glyceraldehyde 3-phosphate + Orthophosphate + NAD+ <=> 3-Phospho-D-glyceroyl phosphate + NADH + H+ (R01061, EC 1.2.1.12). Catalysed by glyceraldehyde 3-phosphate dehydrogenase (phosphorylating): EH206_11345.
Step 7: 3-Phospho-D-glyceroyl phosphate <=> 3-Phospho-D-glycerate. ATP + 3-Phospho-D-glycerate <=> ADP + 3-Phospho-D-glyceroyl phosphate (R01512, EC 2.7.2.3). Catalysed by phosphoglycerate kinase: EH206_03015.
Step 8: 3-Phospho-D-glycerate <=> 2-Phospho-D-glycerate. 2-Phospho-D-glycerate <=> 3-Phospho-D-glycerate (R01518, EC 5.4.2.11). Catalysed by 2,3-bisphosphoglycerate-dependent phosphoglycerate mutase: EH206_15420; 2,3-bisphosphoglycerate-dependent phosphoglycerate mutase: gpmB (EH206_03090).
Step 9: 2-Phospho-D-glycerate <=> Phosphoenolpyruvate. 2-Phospho-D-glycerate <=> Phosphoenolpyruvate + H2O (R00658, EC 4.2.1.11). Catalysed by enolase 1/2/3: EH206_04365.
Step 10: Phosphoenolpyruvate => Pyruvate. ATP + Pyruvate <=> ADP + Phosphoenolpyruvate (R00200, EC 2.7.1.40). Catalysed by pyruvate kinase: pykF (EH206_08680), pyk (EH206_12540).

## Gluconeogenesis, oxaloacetate => fructose-6P (module M00003, complete in this genome)
Step 1: Oxaloacetate => Phosphoenolpyruvate. ATP + Oxaloacetate <=> ADP + Phosphoenolpyruvate + CO2 (R00341, EC 4.1.1.49). Catalysed by phosphoenolpyruvate carboxykinase (ATP): pckA (EH206_01940).
Step 2: Phosphoenolpyruvate <=> 2-Phospho-D-glycerate. Reaction R00658 (EH206_04365), as in step 9 of module M00001.
Step 3: 2-Phospho-D-glycerate <=> 3-Phospho-D-glycerate. Reaction R01518 (EH206_15420, gpmB), as in step 8 of module M00001.
Step 4: 3-Phospho-D-glycerate <=> 3-Phospho-D-glyceroyl phosphate. Reaction R01512 (EH206_03015), as in step 7 of module M00001.
Step 5: 3-Phospho-D-glyceroyl phosphate <=> D-Glyceraldehyde 3-phosphate. Reaction R01061 (EH206_11345), as in step 6 of module M00001.
Step 6: D-Glyceraldehyde 3-phosphate <=> Glycerone phosphate. Reaction R01015 (EH206_21450), as in step 5 of module M00001.
Step 7: Glycerone phosphate + D-Glyceraldehyde 3-phosphate <=> D-Fructose 1,6-bisphosphate. Reaction R01068 (EH206_03020, EH206_10150, EH206_10155, EH206_06275), as in step 4 of module M00001.
Step 8: D-Fructose 1,6-bisphosphate => D-Fructose 6-phosphate. D-Fructose 1,6-bisphosphate + H2O <=> D-Fructose 6-phosphate + Orthophosphate (R00762, EC 3.1.3.11). Catalysed by fructose-1,6-bisphosphatase II: glpX (EH206_21430); fructose-1,6-bisphosphatase I: EH206_02945.

## Pyruvate oxidation, pyruvate => acetyl-CoA (module M00307, complete in this genome)
Step 1: Pyruvate + Thiamin diphosphate => 2-(alpha-Hydroxyethyl)thiamine diphosphate. Pyruvate + Thiamin diphosphate <=> 2-(alpha-Hydroxyethyl)thiamine diphosphate + CO2 (R00014, EC 1.2.4.1). Catalysed by pyruvate dehydrogenase E1 component: aceE (EH206_03665).
Step 2: 2-(alpha-Hydroxyethyl)thiamine diphosphate + Enzyme N6-(lipoyl)lysine <=> [Dihydrolipoyllysine-residue acetyltransferase] S-acetyldihydrolipoyllysine + Thiamin diphosphate (R03270, EC 1.2.4.1). Catalysed by pyruvate dehydrogenase E1 component: aceE.
Step 3: [Dihydrolipoyllysine-residue acetyltransferase] S-acetyldihydrolipoyllysine <=> Acetyl-CoA + Enzyme N6-(dihydrolipoyl)lysine. Acetyl-CoA + Enzyme N6-(dihydrolipoyl)lysine <=> CoA + [Dihydrolipoyllysine-residue acetyltransferase] S-acetyldihydrolipoyllysine (R02569, EC 2.3.1.12). Catalysed by pyruvate dehydrogenase E2 component (dihydrolipoyllysine-residue acetyltransferase): aceF (EH206_03670).
- Alternative to steps 1-3: Pyruvate => Acetyl-CoA. Pyruvate + CoA + NAD+ <=> Acetyl-CoA + CO2 + NADH + H+ (R00209, EC 1.2.1.104). Catalysed by pyruvate dehydrogenase E1 component: aceE; dihydrolipoyl dehydrogenase: lpdA (EH206_03675); pyruvate dehydrogenase E2 component (dihydrolipoyllysine-residue acetyltransferase): aceF. Alternatively: 2 Reduced ferredoxin + Acetyl-CoA + CO2 + 2 H+ <=> 2 Oxidized ferredoxin + Pyruvate + CoA (R01196, EC 1.2.7.1). Catalysed by pyruvate ferredoxin oxidoreductase alpha subunit: porA (EH206_14840); pyruvate ferredoxin oxidoreductase beta subunit: EH206_14835; pyruvate ferredoxin oxidoreductase delta subunit: EH206_14845; pyruvate ferredoxin oxidoreductase gamma subunit: EH206_14850; pyruvate-ferredoxin/flavodoxin oxidoreductase: nifJ (EH206_18205). Alternatively: Pyruvate + CoA + Oxidized flavodoxin <=> Acetyl-CoA + CO2 + Reduced flavodoxin (R10866, EC 1.2.8.1). Catalysed by pyruvate-ferredoxin/flavodoxin oxidoreductase: nifJ.
Step 4: Enzyme N6-(dihydrolipoyl)lysine <=> Enzyme N6-(lipoyl)lysine. Enzyme N6-(dihydrolipoyl)lysine + NAD+ <=> Enzyme N6-(lipoyl)lysine + NADH + H+ (R07618, EC 1.8.1.4). Catalysed by dihydrolipoyl dehydrogenase: lpdA.

## Further reactions
- alpha-D-Glucose <=> beta-D-Glucose (R01602, EC 5.1.3.3). Catalysed by aldose 1-epimerase: galM (EH206_15390).
- beta-D-Glucose => beta-D-Glucose 6-phosphate. ATP + beta-D-Glucose <=> ADP + beta-D-Glucose 6-phosphate (R01600, EC 2.7.1.2). Catalysed by glucokinase: EH206_00280.
- alpha-D-Glucose 6-phosphate <=> beta-D-Glucose 6-phosphate (R02739, EC 5.1.3.15, 5.3.1.9). Catalysed by glucose-6-phosphate 1-epimerase: EH206_11350; glucose-6-phosphate isomerase: EH206_02505.
- alpha-D-Glucose 6-phosphate <=> beta-D-Fructose 6-phosphate (R02740, EC 5.3.1.9). Catalysed by glucose-6-phosphate isomerase: EH206_02505.
- Pyruvate <=> Phosphoenolpyruvate. ATP + Pyruvate + H2O <=> AMP + Phosphoenolpyruvate + Orthophosphate (R00199, EC 2.7.9.2). Catalysed by pyruvate, water dikinase: EH206_08605.
- Acetate => Acetyl-CoA. ATP + Acetate + CoA <=> AMP + Diphosphate + Acetyl-CoA (R00235, EC 6.2.1.1). Catalysed by acetyl-CoA synthetase: acs (EH206_18260).
- Acetaldehyde <=> Acetate. Acetaldehyde + NAD+ + H2O <=> Acetate + NADH + H+ (R00710, EC 1.2.1.3). Catalysed by aldehyde dehydrogenase (NAD+): EH206_00890.
- Acetaldehyde <=> Acetate. Acetaldehyde + NADP+ + H2O <=> Acetate + NADPH + H+ (R00711, EC 1.2.1.-). Catalysed by aldehyde dehydrogenase: EH206_00545.
- Ethanol <=> Acetaldehyde. Ethanol + NADP+ <=> Acetaldehyde + NADPH + H+ (R00746, EC 1.1.1.2). Catalysed by alcohol dehydrogenase (NADP+): EH206_15120.
- Ethanol <=> Acetaldehyde. Ethanol + NAD+ <=> Acetaldehyde + NADH + H+ (R00754, EC 1.1.1.1). Catalysed by S-(hydroxymethyl)glutathione dehydrogenase / alcohol dehydrogenase: EH206_13255, EH206_19820; acetaldehyde dehydrogenase / alcohol dehydrogenase: EH206_03405, EH206_11250; alcohol dehydrogenase, propanol-preferring: EH206_06065.
- D-Glucose 1-phosphate => alpha-D-Glucose. D-Glucose 1-phosphate + H2O <=> alpha-D-Glucose + Orthophosphate (R00947, EC 3.1.3.10). Catalysed by glucose-1-phosphatase: EH206_16635; glucose-1-phosphatase: EH206_22305.
- D-Glucose 1-phosphate <=> alpha-D-Glucose 6-phosphate (R00959, EC 5.4.2.2). Catalysed by phosphoglucomutase: EH206_15610.
- D-Glucose => alpha-D-Glucose 6-phosphate. Protein N(pi)-phospho-L-histidine + D-Glucose <=> Protein histidine + alpha-D-Glucose 6-phosphate (R02738, EC 2.7.1.199). Catalysed by sugar PTS system EIIA component: EH206_18050; glucose PTS system EIICB or EIICBA component: EH206_08420; maltose/glucose PTS system EIICB component: EH206_09045.
- Salicin => Salicin 6-phosphate. Protein N(pi)-phospho-L-histidine + Salicin <=> Protein histidine + Salicin 6-phosphate (R04394, EC 2.7.1.-). Catalysed by sugar PTS system EIIA component: EH206_18050.
- Salicin 6-phosphate => beta-D-Glucose 6-phosphate. Salicin 6-phosphate + H2O <=> Salicyl alcohol + beta-D-Glucose 6-phosphate (R05134, EC 3.2.1.86). Catalysed by 6-phospho-beta-glucosidase: EH206_00050, EH206_08695.
- Arbutin => Arbutin 6-phosphate. Protein N(pi)-phospho-L-histidine + Arbutin <=> Protein histidine + Arbutin 6-phosphate (R05132, EC 2.7.1.-). Catalysed by sugar PTS system EIIA component: EH206_18050.
- Arbutin 6-phosphate => beta-D-Glucose 6-phosphate. Arbutin 6-phosphate + H2O <=> Hydroquinone + beta-D-Glucose 6-phosphate (R05133, EC 3.2.1.86). Catalysed by 6-phospho-beta-glucosidase: EH206_00050, EH206_08695.

## Compounds on the reference map, across all species
Pyruvate; Acetyl-CoA; D-Glucose; Acetate; Oxaloacetate; Thiamin diphosphate; Phosphoenolpyruvate; Acetaldehyde; D-Fructose 6-phosphate; D-Glucose 1-phosphate; Glycerone phosphate; D-Glyceraldehyde 3-phosphate; (S)-Lactate; 3-Phospho-D-glycerate; beta-D-Glucose; 3-Phospho-D-glyceroyl phosphate; alpha-D-Glucose; D-Fructose 1,6-bisphosphate; Ethanol; 2-Phospho-D-glycerate; alpha-D-Glucose 6-phosphate; 2,3-Bisphospho-D-glycerate; beta-D-Glucose 6-phosphate; Salicin; 2-(alpha-Hydroxyethyl)thiamine diphosphate; Arbutin; Arbutin 6-phosphate; Salicin 6-phosphate; Enzyme N6-(lipoyl)lysine; Enzyme N6-(dihydrolipoyl)lysine; [Dihydrolipoyllysine-residue acetyltransferase] S-acetyldihydrolipoyllysine

## Modules complete in this genome
- Glycolysis, core module involving three-carbon compounds (M00002)
- Gluconeogenesis, oxaloacetate => fructose-6P (M00003)
- Glycolysis (Embden-Meyerhof pathway), glucose => pyruvate (M00001)
- Pyruvate oxidation, pyruvate => acetyl-CoA (M00307)

## Related pathways
- Citrate cycle (TCA cycle); Pentose phosphate pathway; Starch and sucrose metabolism; Pyruvate metabolism; Propanoate metabolism; Carbon fixation by Calvin cycle
